Oxidative phosphorylation in Ascoidea rubescens DSM 1968

Class: Energy metabolism. Proteins placed by automatic annotation (unreviewed entries).

Other members. Genes: ASCRUDRAFT_38622 (A0A1D2VB04), ASCRUDRAFT_38308 (A0A1D2VBL0), ASCRUDRAFT_61300 (A0A1D2VBM6), ASCRUDRAFT_33891 (A0A1D2VI25)
